Alpha-ribazole biosynthesis in Variovorax guangxiensis

Class: Nucleoside biosynthesis. Proteins placed by automatic annotation (unreviewed entries).

Sub-pathway: alpha-ribazole from 5,6-dimethylbenzimidazole
Step 1 of 2: nicotinate-nucleotide--dimethylbenzimidazole phosphoribosyltransferase (EC 2.4.2.21). Genes: cobT (EAH82_03050, A0A502DY36), cobT (GGD71_002132, A0A840FK65)
  5,6-dimethylbenzimidazole + nicotinate beta-D-ribonucleotide = alpha-ribazole 5'-phosphate + nicotinate + H(+) [RHEA:11196]
